N-acetylmuramate degradation in Lihuaxuella thermophila

Class: Amino-sugar metabolism. Proteins placed by automatic annotation (unreviewed entries).

Member: N-acetylmuramic acid 6-phosphate etherase (EC 4.2.1.126). Genes: murQ (SAMN05444955_11233, A0A1H8GRW9)
  N-acetyl-D-muramate 6-phosphate + H2O = N-acetyl-D-glucosamine 6-phosphate + (R)-lactate [RHEA:26410]
